One subsystem of Lelliottia_amnigena_S22_bc22_testmultiplegenomes (TheMEMOLab/SalmonMicrobialGenomeAtlas_SMGA), a genome-scale metabolic model of Lelliottia amnigena: 3 reactions and 5 genes.
The model file names no subsystems; reactions are grouped by the subsystem or pathway that their identifiers have in BiGG, VMH, KEGG or MetaCyc, so a group may be only a fragment of its pathway.

reaction | equation | compartment | EC | gene rule | PMID
Acetoacetate CoA ligase AMP forming | ATP + CoA + Acetoacetate → H+ + Diphosphate + AMP + Acetoacetyl-CoA | cytosol | 6.2.1.16 | Lelliottia_amnigena_S22_bc22__testmultiplegenomes.RAST.CDS.325 or Lelliottia_amnigena_S22_bc22__testmultiplegenomes.RAST.CDS.4449 | -
S 2 Hydroxy 2 methyl 3 oxobutanoate carboxy lyase | H+ + alac_S → CO2 + actn_R | cytosol | 4.1.1.5 | Lelliottia_amnigena_S22_bc22__testmultiplegenomes.RAST.CDS.4881 | -
R Butane 2 3 diol NAD plus oxidoreductase | NAD+ + R R 2 3 Butanediol ⇌ H+ + NADH + actn_R | cytosol | 1.1.1.4 | Lelliottia_amnigena_S22_bc22__testmultiplegenomes.RAST.CDS.4885 or Lelliottia_amnigena_S22_bc22__testmultiplegenomes.RAST.CDS.4884 | -

Genes: Lelliottia_amnigena_S22_bc22__testmultiplegenomes.RAST.CDS.325, Lelliottia_amnigena_S22_bc22__testmultiplegenomes.RAST.CDS.4449, Lelliottia_amnigena_S22_bc22__testmultiplegenomes.RAST.CDS.4881, Lelliottia_amnigena_S22_bc22__testmultiplegenomes.RAST.CDS.4885, Lelliottia_amnigena_S22_bc22__testmultiplegenomes.RAST.CDS.4884

Subsystem: Butanoate metabolism